RNA processing > pre-mRNA splicing > U2-type-intron-specific major spliceosome > U2 small nuclear ribonucleoprotein particle (snRNP) > splicing factor 3B complex > component SF3B4
Citrus clementina, MapMan bin assignment (PLAZA 5.0)

Identifier: 16.2.1.2.4.4
Parent bin: RNA processing > pre-mRNA splicing > U2-type-intron-specific major spliceosome > U2 small nuclear ribonucleoprotein particle (snRNP) > splicing factor 3B complex

Genes assigned to this bin (1):
- LOC18037130 (splicing factor 3B subunit 4)
